Phosphatidylglycerol biosynthesis in Pararobbsia silviterrae

Class: Phospholipid metabolism. Proteins placed by automatic annotation (unreviewed entries).

Sub-pathway: phosphatidylglycerol from CDP-diacylglycerol
Step 2 of 2: phosphatidylglycerophosphatase (EC 3.1.3.27). Genes: D7S86_21380 (A0A494XD69)
  a 1,2-diacyl-sn-glycero-3-phospho-(1'-sn-glycero-3'-phosphate) + H2O = a 1,2-diacyl-sn-glycero-3-phospho-(1'-sn-glycerol) + phosphate [RHEA:33751]
